Organism: Triticum turgidum
Source: MapMan bin assignment (PLAZA 5.0)

Ribose-phosphate diphosphokinase (4):
TRITD6Av1G175430, TRITD3Bv1G169010, TRITD6Bv1G164350, TRITD3Av1G186250

ATP phosphoribosyl transferase (2):
TRITD4Bv1G187000 TRITD5Av1G240720

Bifunctional phosphoribosyl-ATP diphosphatase and phosphoribosyl-AMP cyclohydrolase (2):
TRITD3Bv1G094590, TRITD3Av1G094480

Phosphoribosyl-formimino-AICAR-phosphate isomerase (2):
TRITD1Av1G160730, TRITD1Bv1G146310

Imidazoleglycerol-phosphate synthase (2):
TRITD4Av1G036970, TRITD4Bv1G133250

Imidazoleglycerol-phosphate dehydratase (3):
TRITD2Av1G259250, TRITD2Bv1G221990, TRITD4Bv1G026970

Histidinol-phosphate aminotransferase (2):
TRITD6Bv1G160710, TRITD6Av1G173050

Histidinol-phosphate phosphatase (2):
TRITD3Av1G082910 TRITD3Bv1G088730

Histidinol dehydrogenase (2):
TRITD2Av1G178330 TRITD2Bv1G146710

MapMan bin: Amino acid metabolism > biosynthesis > glutamate family > histidine
Identifier: 4.1.1.2
Parent bin: Amino acid metabolism > biosynthesis > glutamate family
Child terms with annotated genes: Amino acid metabolism > biosynthesis > glutamate family > histidine > ribose-phosphate diphosphokinase (4); Amino acid metabolism > biosynthesis > glutamate family > histidine > ATP phosphoribosyl transferase (2); Amino acid metabolism > biosynthesis > glutamate family > histidine > bifunctional phosphoribosyl-ATP diphosphatase and phosphoribosyl-AMP cyclohydrolase (2); Amino acid metabolism > biosynthesis > glutamate family > histidine > phosphoribosyl-formimino-AICAR-phosphate isomerase (2); Amino acid metabolism > biosynthesis > glutamate family > histidine > imidazoleglycerol-phosphate synthase (2); Amino acid metabolism > biosynthesis > glutamate family > histidine > imidazoleglycerol-phosphate dehydratase (3); Amino acid metabolism > biosynthesis > glutamate family > histidine > histidinol-phosphate aminotransferase (2); Amino acid metabolism > biosynthesis > glutamate family > histidine > histidinol-phosphate phosphatase (2); Amino acid metabolism > biosynthesis > glutamate family > histidine > histidinol dehydrogenase (2)
